N(7)-methylguanine-tRNA biosynthesis in Paraburkholderia franconis

Class: tRNA modification. Proteins placed by automatic annotation (unreviewed entries).

Member: tRNA (guanine(46)-N(7))-methyltransferase (EC 2.1.1.33). Genes: trmB (GCT13_43705, A0A7X1NK50)
  guanosine(46) in tRNA + S-adenosyl-L-methionine = N(7)-methylguanosine(46) in tRNA + S-adenosyl-L-homocysteine [RHEA:42708]
